Protein modification > phosphorylation > protein serine/threonine phosphatase superfamily > PPP Fe-Zn-dependent phosphatase families > PP6-class phosphatase
Magnolia biondii, MapMan bin assignment (PLAZA 5.0)

Identifier: 18.4.25.1.5
Parent bin: Protein modification > phosphorylation > protein serine/threonine phosphatase superfamily > PPP Fe-Zn-dependent phosphatase families

Genes assigned to this bin (2):
- MBI03_g11898_MAGBIO
- MBI06_g12547_MAGBIO
